# RNA biosynthesis > RNA polymerase II-dependent transcription > transcription elongation > SPT6-IWS1 transcription elongation complex > component SPT6

Organism: Saccharum spontaneum
Source: MapMan bin assignment (PLAZA 5.0)

Genes assigned to this bin (9):
- Sspon.08G0003230-2B
- Sspon.07G0030480-1C
- Sspon.07G0005070-4D
- Sspon.08G0003230-1A
- Sspon.07G0005070-1A
- Sspon.08G0018200-1B
- Sspon.08G0003230-3C
- Sspon.07G0005070-2B
- Sspon.07G0005070-3C

Identifier: 15.3.5.4.1
Parent bin: RNA biosynthesis > RNA polymerase II-dependent transcription > transcription elongation > SPT6-IWS1 transcription elongation complex
